Organism: Oryza glumipatula. Proteins placed by automatic annotation (unreviewed entries).

Member: alanine transaminase (EC 2.6.1.2). Genes: OGLUM07G22220 (A0A0E0AMQ4), OGLUM10G08390 (A0A0E0B9Z7)
  L-alanine + 2-oxoglutarate = pyruvate + L-glutamate [RHEA:19453]
Member: alanine--glyoxylate transaminase (EC 2.6.1.44); glycine transaminase (EC 2.6.1.4). Genes: OGLUM07G00600 (A0A0E0AF25)
  glyoxylate + L-alanine = glycine + pyruvate [RHEA:24248]
  glycine + 2-oxoglutarate = glyoxylate + L-glutamate [RHEA:14089]
Other members. Genes: OGLUM03G06120 (A0A0D9Z316), OGLUM09G11750 (A0A0E0B3C5)

Pathway: C4 acid pathway (photosynthesis) in Oryza glumipatula.
